# NTRK3
Organism: Homo sapiens
Modification: phosphorylation
Evidence: text mining, prediction, high-throughput screens or automatic expansion of pathway diagrams; not curated as such by hand; the effect may be indirect
Protein name: NT-3 growth factor receptor

Proteins and sites reported downstream:
ETS1: Tyr205 [PhosphoNetworks]
PRKCD: Tyr64 [PhosphoNetworks]; Tyr155 [PhosphoNetworks]; Tyr646 [PhosphoNetworks]